Organism: Actinomadura montaniterrae. Proteins placed by automatic annotation (unreviewed entries).

Sub-pathway: L-homoserine from L-aspartate
Step 1 of 3: aspartate kinase (EC 2.7.2.4). Genes: F9B16_25055 (A0A6L3VP24)
  L-aspartate + ATP = 4-phospho-L-aspartate + ADP [RHEA:23776]
Step 2 of 3: aspartate-semialdehyde dehydrogenase (EC 1.2.1.11). Genes: asd (F9B16_49645, A0A6L3VFA5)
  L-aspartate 4-semialdehyde + phosphate + NADP(+) = 4-phospho-L-aspartate + NADPH + H(+) [RHEA:24284]
Step 3 of 3: homoserine dehydrogenase (EC 1.1.1.3). Genes: F9B16_21100 (A0A6L3VUB8)
  L-homoserine + NAD(+) = L-aspartate 4-semialdehyde + NADH + H(+) [RHEA:15757]
  L-homoserine + NADP(+) = L-aspartate 4-semialdehyde + NADPH + H(+) [RHEA:15761]

Sub-pathway: L-methionine from L-homocysteine (MetH route)
Step 1 of 1: methionine synthase (EC 2.1.1.13). Genes: metH (F9B16_31710, A0A6L3VKA1), metH (F9B16_19640, A0A6L3VSF2)
  (6S)-5-methyl-5,6,7,8-tetrahydrofolate + L-homocysteine = (6S)-5,6,7,8-tetrahydrofolate + L-methionine [RHEA:11172]

Pathway: L-methionine biosynthesis via de novo pathway (amino-acid biosynthesis) in Actinomadura montaniterrae.
